Organism: Lotus japonicus
Source: MapMan bin assignment (PLAZA 5.0)

Precursor Z (2):
Lj5g0001318, Lj3g0005275

Molybdopterin (5):
LjContig00272g0012473, Lj6g0006302, Lj3g0021440, Lj3g0024983, Lj6g0007250

Ion insertion (1):
LjContig00564g0017485

Modification (1):
Lj3g0019331

MapMan bin: Coenzyme metabolism > molybdenum cofactor biosynthesis
Identifier: 7.1
Parent bin: Coenzyme metabolism
Child terms with annotated genes: Coenzyme metabolism > molybdenum cofactor biosynthesis > precursor Z biosynthesis (2); Coenzyme metabolism > molybdenum cofactor biosynthesis > molybdopterin biosynthesis (5); Coenzyme metabolism > molybdenum cofactor biosynthesis > molybdenum ion insertion (1); Coenzyme metabolism > molybdenum cofactor biosynthesis > modification (1)
